A KEGG organism pathway
Organism: Enterobacter dykesii (Prokaryotes > Bacteria > Enterobacteria > Enterobacter)
Projected from a reference pathway through KEGG orthologs, so not all of it need apply to this organism.

[Genes]
* gapA (F0320_08440): (GenBank) glyceraldehyde-3-phosphate dehydrogenase [K00134; EC 1.2.1.12]
* gap (F0320_10340): (GenBank) type I glyceraldehyde-3-phosphate dehydrogenase [K00134; EC 1.2.1.12]
* gap (F0320_12745): (GenBank) type I glyceraldehyde-3-phosphate dehydrogenase [K00134; EC 1.2.1.12]

The pathway described above: Pathogenic Escherichia coli infection - Enterobacter dykesii
KEGG pathway edy05130
Class: Human Diseases > Infectious disease: bacterial
